Protein lipoylation via endogenous pathway in Thioalkalivibrio versutus

Class: Protein modification. Proteins placed by automatic annotation (unreviewed entries).

Sub-pathway: protein N(6)-(lipoyl)lysine from octanoyl-[acyl-carrier-protein]
Step 1 of 2: lipoyl(octanoyl) transferase (EC 2.3.1.181). Genes: lipB (TVD_11025, A0A0G3G3Q6)
  octanoyl-[ACP] + L-lysyl-[protein] = N(6)-octanoyl-L-lysyl-[protein] + holo-[ACP] + H(+) [RHEA:17665]
Step 2 of 2: lipoyl synthase (EC 2.8.1.8). Genes: lipA (TVD_11020, A0A0G3G646)
  [[Fe-S] cluster scaffold protein carrying a second [4Fe-4S](2+) cluster] + N(6)-octanoyl-L-lysyl-[protein] + 2 oxidized [2Fe-2S]-[ferredoxin] + 2 S-adenosyl-L-methionine + 4 H(+) = [[Fe-S] cluster scaffold protein] + N(6)-[(R)-dihydrolipoyl]-L-lysyl-[protein] + 4 Fe(3+) + 2 hydrogen sulfide + 2 5'-deoxyadenosine + 2 L-methionine + 2 reduced [2Fe-2S]-[ferredoxin] [RHEA:16585]
